One subsystem of Lactobacillus sp. WiKim39 strain WiKim39 (Tjmoutinho/Lactobacillus), a genome-scale metabolic model of Companilactobacillus allii: 4 reactions and 3 genes.
The model file names no subsystems; reactions are grouped by the subsystem or pathway that their identifiers have in BiGG, VMH, KEGG or MetaCyc, so a group may be only a fragment of its pathway.

reaction | equation | compartment | EC | gene rule | PMID
(S)-malate hydro-lyase (fumarate-forming) | L-Malate ⇌ H2O + Fumarate | cytosol | 4.2.1.2 | 1847728_._3_._peg_._711 | -
acetyl-CoA:oxaloacetate C-acetyltransferase (thioester-hydrolysing) | H2O + Acetyl-CoA + Oxaloacetate → CoA + H+ + Citrate | cytosol | 2.3.3.1, 2.3.3.16, 2.3.3.3 | 1847728_._3_._peg_._271 | -
3-Carboxy-1-hydroxypropyl-ThPP:lipoamde | Lipoamide + 3-Carboxy-1-hydroxypropyl-ThPP ⇌ TPP + S-Succinyldihydrolipoamide | cytosol | 1.2.4.2 | 1847728_._3_._peg_._957 | -
2-Oxoglutarate:Thiamin diphosphate 2-oxidoreductase(decarboxylating | 2-Oxoglutarate + TPP + H+ → CO2 + 3-Carboxy-1-hydroxypropyl-ThPP | cytosol | 1.2.4.2 | 1847728_._3_._peg_._957 | -

Subsystem: Citrate cycle (TCA cycle)